AGORA2 Bacteroides cellulosilyticus ERR2230100: Propanoate metabolism
Organism: Bacteroides cellulosilyticus ERR2230100
6 reactions and 12 genes.

1. Acetoacetyl Coenzyme A:Acetate Coa-Transferase, EC 6.2.1.16
   Acetoacetate + ATP + CoA => Acetoacetyl-CoA + AMP + Diphosphate  (cytosol)
   Genes: (ERR2230100.contigs.RAST.CDS.4936 or ERR2230100.contigs.RAST.CDS.2957 or ERR2230100.contigs.RAST.CDS.5436 or ERR2230100.contigs.RAST.CDS.1526 or ERR2230100.contigs.RAST.CDS.2064 or ERR2230100.contigs.RAST.CDS.2520) and unknown gene

2. Methylmalonyl-CoA mutase, EC 5.4.99.2
   Succinyl-CoA <=> (R)-methylmalonyl-CoA(5-)  (cytosol)
   Genes: ERR2230100.contigs.RAST.CDS.2905 or ERR2230100.contigs.RAST.CDS.2906

3. methylmalonyl-CoA epimerase, EC 5.1.99.1
   (R)-methylmalonyl-CoA(5-) <=> (S)-methylmalonyl-CoA(5-)  (cytosol)
   Genes: ERR2230100.contigs.RAST.CDS.338

4. 2-Oxobutanoate formate lyase, EC 2.3.1.54
   2-Oxobutanoate + CoA => Formate + Propanoyl-CoA  (cytosol)
   Genes: ERR2230100.contigs.RAST.CDS.1856

5. Phosphate acetyltransferase, EC 2.3.1.8
   phosphate + Propanoyl-CoA => CoA + Propanoyl phosphate  (cytosol)
   Genes: ERR2230100.contigs.RAST.CDS.5061

6. Propionate kinase, EC 2.7.2.1
   ADP + Propanoyl phosphate <=> ATP + Propionate  (cytosol)
   Genes: ERR2230100.contigs.RAST.CDS.5062